IMP biosynthesis via de novo pathway in Quercus lobata

Class: Purine metabolism. Proteins placed by automatic annotation (unreviewed entries).

Sub-pathway: IMP from 5-formamido-1-(5-phospho-D-ribosyl)imidazole-4-carboxamide
Step 1 of 1: IMP cyclohydrolase (EC 3.5.4.10); phosphoribosylaminoimidazolecarboxamide formyltransferase (EC 2.1.2.3). Genes: LOC115968576 (A0A7N2MW19)
  IMP + H2O = 5-formamido-1-(5-phospho-D-ribosyl)imidazole-4-carboxamide [RHEA:18445]
  (6R)-10-formyltetrahydrofolate + 5-amino-1-(5-phospho-beta-D-ribosyl)imidazole-4-carboxamide = 5-formamido-1-(5-phospho-D-ribosyl)imidazole-4-carboxamide + (6S)-5,6,7,8-tetrahydrofolate [RHEA:22192]

Sub-pathway: N(1)-(5-phospho-D-ribosyl)glycinamide from 5-phospho-alpha-D-ribose 1-diphosphate
Step 1 of 2: amidophosphoribosyltransferase (EC 2.4.2.14). Genes: QL11p046618 (A0A7N2RDU2)
  5-phospho-beta-D-ribosylamine + L-glutamate + diphosphate = 5-phospho-alpha-D-ribose 1-diphosphate + L-glutamine + H2O [RHEA:14905]
Step 2 of 2: phosphoribosylamine--glycine ligase (EC 6.3.4.13). Genes: LOC115977568 (A0A7N2L3F4)
  5-phospho-beta-D-ribosylamine + glycine + ATP = N(1)-(5-phospho-beta-D-ribosyl)glycinamide + ADP + phosphate + H(+) [RHEA:17453]

Sub-pathway: N(2)-formyl-N(1)-(5-phospho-D-ribosyl)glycinamide from N(1)-(5-phospho-D-ribosyl)glycinamide (10-formyl THF route)
Step 1 of 1: phosphoribosylglycinamide formyltransferase 1 (EC 2.1.2.2). Genes: LOC115963981 (A0A7N2MQ10), LOC115981687 (A0A7N2R180)
  N(1)-(5-phospho-beta-D-ribosyl)glycinamide + (6R)-10-formyltetrahydrofolate = N(2)-formyl-N(1)-(5-phospho-beta-D-ribosyl)glycinamide + (6S)-5,6,7,8-tetrahydrofolate + H(+) [RHEA:15053]

Sub-pathway: 5-amino-1-(5-phospho-D-ribosyl)imidazole from N(2)-formyl-N(1)-(5-phospho-D-ribosyl)glycinamide
Step 1 of 2: phosphoribosylformylglycinamidine synthase (EC 6.3.5.3). Genes: LOC115955388 (A0A7N2R9U4)
  N(2)-formyl-N(1)-(5-phospho-beta-D-ribosyl)glycinamide + L-glutamine + ATP + H2O = 2-formamido-N(1)-(5-O-phospho-beta-D-ribosyl)acetamidine + L-glutamate + ADP + phosphate + H(+) [RHEA:17129]
Step 2 of 2: phosphoribosylformylglycinamidine cyclo-ligase (EC 6.3.3.1). Genes: QL05p045478 (A0A7N2LNK9)
  2-formamido-N(1)-(5-O-phospho-beta-D-ribosyl)acetamidine + ATP = 5-amino-1-(5-phospho-beta-D-ribosyl)imidazole + ADP + phosphate + H(+) [RHEA:23032]

Sub-pathway: 5-amino-1-(5-phospho-D-ribosyl)imidazole-4-carboxylate from 5-amino-1-(5-phospho-D-ribosyl)imidazole (carboxylase route)
Step 1 of 1: phosphoribosylaminoimidazole carboxylase (EC 4.1.1.21). Genes: QL07p003261 (A0A7N2M3J3), LOC115986390 (A0A7N2QXP5)
  5-amino-1-(5-phospho-D-ribosyl)imidazole-4-carboxylate + H(+) = 5-amino-1-(5-phospho-beta-D-ribosyl)imidazole + CO2 [RHEA:10792]

Sub-pathway: 5-amino-1-(5-phospho-D-ribosyl)imidazole-4-carboxamide from 5-amino-1-(5-phospho-D-ribosyl)imidazole-4-carboxylate
Step 1 of 2: phosphoribosylaminoimidazolesuccinocarboxamide synthase (EC 6.3.2.6). Genes: LOC115960091 (A0A7N2MIE6)
  5-amino-1-(5-phospho-D-ribosyl)imidazole-4-carboxylate + L-aspartate + ATP = (2S)-2-[5-amino-1-(5-phospho-beta-D-ribosyl)imidazole-4-carboxamido]succinate + ADP + phosphate + 2 H(+) [RHEA:22628]
Step 2 of 2: adenylosuccinate lyase (EC 4.3.2.2). Genes: LOC115955089 (A0A7N2RA08)
  (2S)-2-[5-amino-1-(5-phospho-beta-D-ribosyl)imidazole-4-carboxamido]succinate = 5-amino-1-(5-phospho-beta-D-ribosyl)imidazole-4-carboxamide + fumarate [RHEA:23920]
  N(6)-(1,2-dicarboxyethyl)-AMP = fumarate + AMP [RHEA:16853]

Not placed at a step:
Other members. Genes: QL03p028499 (A0A7N2L5Q3)
